MapMan bin: protein > aa activation > bifunctional aminoacyl-tRNA synthetase
Species: Physcomitrium patens
Database: MapMan bin assignment (MapMan 3, cosmoss V1.6)
Identifier: 29.1.40
Parent bin: protein > aa activation

Genes assigned to this bin (4):
- Pp1s286_14V6.1
- Pp1s5_15V6.1
- Pp1s7_175V6.1
- Pp1s5_17V6.1
